Starch biosynthesis in Setaria italica

Organism: Setaria italica. PlantSEED functional roles with their genes and reactions; genes were assigned by protein similarity to curated Arabidopsis enzymes.

Glucose-1-phosphate adenylyltransferase (EC 2.7.7.27)
  genes: Si001040m, Si021771m, Si030089m, Si013574m, Si029545m, Si034768m
  ATP + H+ + Glucose-1-phosphate <=> PPi + ADPglucose
Starch synthase, ADP-glucose transglucosylase (EC 2.4.1.21)
  genes: Si006038m, Si034299m, Si005900m, Si016492m, Si013121m, Si015393m, Si009214m, Si021148m, Si029257m, Si006103m
  ADP => ADPglucose
Phosphoglucomutase (EC 5.4.2.2)
  genes: Si034613m, Si034762m
  Glucose-1-phosphate <=> alpha-D-Glucose 6-phosphate
Glucose-6-phosphate isomerase (EC 5.3.1.9)
  genes: Si029228m, Si034932m
  beta-D-Glucose 6-phosphate <=> D-fructose-6-phosphate
  alpha-D-Glucose 6-phosphate <=> beta-D-Fructose 6-phosphate
1,4-alpha-glucan (starch) branching enzyme, GH-13-type (EC 2.4.1.18)
  genes: Si008087m, Si005911m, Si009312m, Si016350m
  1-4-alpha-D-Glucan <=> Starch

Class: Carbohydrates

MetaCyc pathways covered: starch biosynthesis